Riboflavin biosynthesis in Aspergillus hiratsukae

Class: Cofactor biosynthesis. Proteins placed by automatic annotation (unreviewed entries).

Sub-pathway: riboflavin from 2-hydroxy-3-oxobutyl phosphate and 5-amino-6-(D-ribitylamino)uracil
Step 1 of 2: 6,7-dimethyl-8-ribityllumazine synthase (EC 2.5.1.78). Genes: CNMCM5793_005803 (A0A8H6UJK9)
  (2S)-2-hydroxy-3-oxobutyl phosphate + 5-amino-6-(D-ribitylamino)uracil = 6,7-dimethyl-8-(1-D-ribityl)lumazine + phosphate + 2 H2O + H(+) [RHEA:26152]

Not placed at a step:
Other members. Genes: CNMCM5793_009573 (A0A8H6P9T5)
